Organism: [Clostridium] polysaccharolyticum. Proteins placed by automatic annotation (unreviewed entries).

Member: acyl phosphate:glycerol-3-phosphate acyltransferase (EC 2.3.1.275). Genes: plsY (SAMN04487772_1323, A0A1I0FHY2)
  an acyl phosphate + sn-glycerol 3-phosphate = a 1-acyl-sn-glycero-3-phosphate + phosphate [RHEA:34075]
Member: phosphate acyltransferase (EC 2.3.1.274). Genes: plsX (SAMN04487772_10583, A0A1I0ACD3)
  a fatty acyl-[ACP] + phosphate = an acyl phosphate + holo-[ACP] [RHEA:42292]

Pathway: phospholipid metabolism (lipid metabolism) in [Clostridium] polysaccharolyticum.
